A KEGG organism pathway
Organism: Cryptococcus gattii (Eukaryotes > Fungi > Basidiomycetes > Tremellomycetes)
Derived from the reference map by orthology, which does not show that the pathway is active here.

Reaction sequence 1
1. 2-Oxoglutarate + Acetyl-CoA => (R)-2-Hydroxybutane-1,2,4-tricarboxylate. Acetyl-CoA + H2O + 2-Oxoglutarate <=> (R)-2-Hydroxybutane-1,2,4-tricarboxylate + CoA (R00271, EC 2.3.3.14). Catalysed by homocitrate synthase: CGB_D3430W.
2. (R)-2-Hydroxybutane-1,2,4-tricarboxylate <=> (Z)-But-1-ene-1,2,4-tricarboxylate. (R)-2-Hydroxybutane-1,2,4-tricarboxylate <=> (Z)-But-1-ene-1,2,4-tricarboxylate + H2O (R03444, EC 4.2.1.-). Catalysed by homoaconitase: CGB_M2400C.
3. (Z)-But-1-ene-1,2,4-tricarboxylate <=> Homoisocitrate. Homoisocitrate <=> (Z)-But-1-ene-1,2,4-tricarboxylate + H2O (R04371, EC 4.2.1.36). Catalysed by homoaconitate hydratase: CGB_K3700C.
4. Homoisocitrate <=> 2-Oxoadipate. Homoisocitrate + NAD+ <=> 2-Oxoadipate + CO2 + NADH + H+ (R01934, EC 1.1.1.87). Catalysed by homoisocitrate dehydrogenase: CGB_D6560C.
5. 2-Oxoadipate <=> L-2-Aminoadipate. L-2-Aminoadipate + 2-Oxoglutarate <=> 2-Oxoadipate + L-Glutamate (R01939, EC 2.6.1.39). Catalysed by aromatic amino acid aminotransferase I / 2-aminoadipate transaminase: aromatic aminotransferase (CGB_A3370W).
6. L-2-Aminoadipate => L-2-Aminoadipate adenylate. L-2-Aminoadipate + ATP <=> L-2-Aminoadipate adenylate + Diphosphate (R03098, EC 1.2.1.95). Catalysed by L-2-aminoadipate reductase: CGB_G6500C.
7. L-2-Aminoadipate adenylate => alpha-Aminoadipoyl-S-acyl enzyme. L-2-Aminoadipate adenylate + Holo-Lys2 <=> alpha-Aminoadipoyl-S-acyl enzyme + AMP (R04863, EC 1.2.1.95). Catalysed by L-2-aminoadipate reductase: CGB_G6500C.
8. alpha-Aminoadipoyl-S-acyl enzyme => L-2-Aminoadipate 6-semialdehyde. alpha-Aminoadipoyl-S-acyl enzyme + NADPH + H+ <=> L-2-Aminoadipate 6-semialdehyde + Holo-Lys2 + NADP+ (R04390, EC 1.2.1.95). Catalysed by L-2-aminoadipate reductase: CGB_G6500C.
9. L-2-Aminoadipate 6-semialdehyde <=> N6-(L-1,3-Dicarboxypropyl)-L-lysine. N6-(L-1,3-Dicarboxypropyl)-L-lysine + NADP+ + H2O <=> L-Glutamate + L-2-Aminoadipate 6-semialdehyde + NADPH + H+ (R02315, EC 1.5.1.10). Catalysed by spermidine synthase / saccharopine dehydrogenase (NADP+, L-glutamate-forming): CGB_G5220C.
10. N6-(L-1,3-Dicarboxypropyl)-L-lysine <=> L-Lysine. N6-(L-1,3-Dicarboxypropyl)-L-lysine + NAD+ + H2O <=> L-Lysine + 2-Oxoglutarate + NADH + H+ (R00715, EC 1.5.1.7). Catalysed by saccharopine dehydrogenase (NAD+, L-lysine forming): CGB_I0170W.

Further reactions
- L-Aspartate => 4-Phospho-L-aspartate. ATP + L-Aspartate <=> ADP + 4-Phospho-L-aspartate (R00480, EC 2.7.2.4). Catalysed by aspartate kinase: CGB_H3050C.
- 4-Phospho-L-aspartate => L-Aspartate 4-semialdehyde. L-Aspartate 4-semialdehyde + Orthophosphate + NADP+ <=> 4-Phospho-L-aspartate + NADPH + H+ (R02291, EC 1.2.1.11). Catalysed by aspartate-semialdehyde dehydrogenase: CGB_B3040C.
- L-Aspartate 4-semialdehyde => (2S,4S)-4-Hydroxy-2,3,4,5-tetrahydrodipicolinate. L-Aspartate 4-semialdehyde + Pyruvate <=> (2S,4S)-4-Hydroxy-2,3,4,5-tetrahydrodipicolinate + H2O (R10147, EC 4.3.3.7). Catalysed by 4-hydroxy-tetrahydrodipicolinate synthase: CGB_I3500W.
- L-Homoserine <=> L-Aspartate 4-semialdehyde. L-Homoserine + NAD+ <=> L-Aspartate 4-semialdehyde + NADH + H+ (R01773, EC 1.1.1.3). Catalysed by homoserine dehydrogenase: CGB_I2690W.
- L-Homoserine <=> L-Aspartate 4-semialdehyde. L-Homoserine + NADP+ <=> L-Aspartate 4-semialdehyde + NADPH + H+ (R01775, EC 1.1.1.3). Catalysed by homoserine dehydrogenase: CGB_I2690W.

Compounds on the reference map, across all species
Acetyl-CoA; 2-Oxoglutarate; L-Lysine; L-Aspartate; L-Homoserine; 2-Oxoadipate; L-Aspartate 4-semialdehyde; N6-(L-1,3-Dicarboxypropyl)-L-lysine; LL-2,6-Diaminoheptanedioate; meso-2,6-Diaminoheptanedioate; L-2-Aminoadipate; (R)-2-Hydroxybutane-1,2,4-tricarboxylate; 4-Phospho-L-aspartate; L-2-Amino-6-oxoheptanedioate; 2,3,4,5-Tetrahydrodipicolinate; (Z)-But-1-ene-1,2,4-tricarboxylate; L-2-Aminoadipate 6-semialdehyde; N6-Acetyl-LL-2,6-diaminoheptanedioate; N-Succinyl-LL-2,6-diaminoheptanedioate; N-Succinyl-2-L-amino-6-oxoheptanedioate; UDP-N-acetylmuramoyl-L-alanyl-gamma-D-glutamyl-meso-2,6-diaminopimelate; UDP-N-acetylmuramoyl-L-alanyl-D-glutamyl-6-carboxy-L-lysyl-D-alanyl-D-alanine; alpha-Aminoadipoyl-S-acyl enzyme; N-Acetyl-L-2-amino-6-oxopimelate; L-2-Aminoadipate adenylate; Homoisocitrate; L-Pyrrolysine; LysW-gamma-L-alpha-aminoadipate; LysW-gamma-L-alpha-aminoadipyl 6-phosphate; LysW-gamma-L-alpha-aminoadipate 6-semialdehyde; LysW-gamma-L-lysine; (2S,4S)-4-Hydroxy-2,3,4,5-tetrahydrodipicolinate; (2R,3R)-3-Methylornithine; (2R,3R)-3-Methylornithinyl-N6-lysine; (2R,3R)-3-Methylglutamyl-5-semialdehyde-N6-lysine

The pathway described above: Lysine biosynthesis - Cryptococcus gattii
KEGG pathway cgi00300
Class: Metabolism > Amino acid metabolism

Modules complete in this genome
- Lysine biosynthesis, AAA pathway, 2-oxoglutarate => 2-aminoadipate => lysine (M00030)
- Lysine biosynthesis, 2-oxoglutarate => 2-oxoadipate (M00433)

Related pathways
- Glycolysis / Gluconeogenesis; Citrate cycle (TCA cycle); Alanine, aspartate and glutamate metabolism; Glycine, serine and threonine metabolism; Lysine degradation; Pyruvate metabolism
